(R)-mevalonate degradation in Lampropedia cohaerens

Class: Metabolic intermediate metabolism. Proteins placed by automatic annotation (unreviewed entries).

Sub-pathway: (S)-3-hydroxy-3-methylglutaryl-CoA from (R)-mevalonate
Step 1 of 1: hydroxymethylglutaryl-CoA reductase (EC 1.1.1.88). Genes: AAV94_08810 (A0A0U1PYX8)
  (R)-mevalonate + 2 NAD(+) + CoA = (3S)-3-hydroxy-3-methylglutaryl-CoA + 2 NADH + 2 H(+) [RHEA:14833]
